Fatty acid biosynthesis - Thermotoga maritima MSB8
KEGG pathway tmi00061
Organism: Thermotoga maritima MSB8 (Prokaryotes > Bacteria > Thermotogota > Thermotoga)
The steps and any description are KEGG's general ones. This genome's genes are matched to them by orthology.
Class: Metabolism > Lipid metabolism

[Fatty acid biosynthesis, elongation (module M00083, complete in this genome)]
1) Acetyl-[acyl-carrier protein] + Malonyl-[acyl-carrier protein] => Acetoacetyl-[acp]. Acetyl-[acyl-carrier protein] + Malonyl-[acyl-carrier protein] <=> Acetoacetyl-[acp] + CO2 + Acyl-carrier protein (R04355, EC 2.3.1.179). Catalysed by 3-oxoacyl-[acyl-carrier-protein] synthase II: THEMA_00640.
2) Acetoacetyl-[acp] <=> (3R)-3-Hydroxybutanoyl-[acyl-carrier protein]. (3R)-3-Hydroxybutanoyl-[acyl-carrier protein] + NADP+ <=> Acetoacetyl-[acp] + NADPH + H+ (R04533, EC 1.1.1.100). Catalysed by 3-oxoacyl-[acyl-carrier protein] reductase: THEMA_05620, THEMA_08490.
3) (3R)-3-Hydroxybutanoyl-[acyl-carrier protein] <=> But-2-enoyl-[acyl-carrier protein]. (3R)-3-Hydroxybutanoyl-[acyl-carrier protein] <=> But-2-enoyl-[acyl-carrier protein] + H2O (R04428, EC 4.2.1.59). Catalysed by 3-hydroxyacyl-[acyl-carrier-protein] dehydratase: THEMA_00645.
4) But-2-enoyl-[acyl-carrier protein] <=> Butyryl-[acp]. Butyryl-[acp] + NAD+ <=> But-2-enoyl-[acyl-carrier protein] + NADH + H+ (R04429, EC 1.3.1.9). Catalysed by enoyl-[acyl-carrier protein] reductase II: THEMA_00650.
5) Butyryl-[acp] + Malonyl-[acyl-carrier protein] => 3-Oxohexanoyl-[acp]. Butyryl-[acp] + Malonyl-[acyl-carrier protein] <=> 3-Oxohexanoyl-[acp] + CO2 + Acyl-carrier protein (R04952, EC 2.3.1.179). Catalysed by 3-oxoacyl-[acyl-carrier-protein] synthase II: THEMA_00640.
6) 3-Oxohexanoyl-[acp] <=> (3R)-3-Hydroxyhexanoyl-[acyl-carrier protein]. (3R)-3-Hydroxyhexanoyl-[acyl-carrier protein] + NADP+ <=> 3-Oxohexanoyl-[acp] + NADPH + H+ (R04953, EC 1.1.1.100). Catalysed by 3-oxoacyl-[acyl-carrier protein] reductase: THEMA_05620, THEMA_08490.
7) (3R)-3-Hydroxyhexanoyl-[acyl-carrier protein] <=> trans-Hex-2-enoyl-[acp]. (3R)-3-Hydroxyhexanoyl-[acyl-carrier protein] <=> trans-Hex-2-enoyl-[acp] + H2O (R04954, EC 4.2.1.59). Catalysed by 3-hydroxyacyl-[acyl-carrier-protein] dehydratase: THEMA_00645.
8) trans-Hex-2-enoyl-[acp] <=> Hexanoyl-[acp]. Hexanoyl-[acp] + NAD+ <=> trans-Hex-2-enoyl-[acp] + NADH + H+ (R04955, EC 1.3.1.9). Catalysed by enoyl-[acyl-carrier protein] reductase II: THEMA_00650.
9) Hexanoyl-[acp] + Malonyl-[acyl-carrier protein] => 3-Oxooctanoyl-[acp]. Hexanoyl-[acp] + Malonyl-[acyl-carrier protein] <=> 3-Oxooctanoyl-[acp] + CO2 + Acyl-carrier protein (R04957, EC 2.3.1.179). Catalysed by 3-oxoacyl-[acyl-carrier-protein] synthase II: THEMA_00640.
10) 3-Oxooctanoyl-[acp] <=> (3R)-3-Hydroxyoctanoyl-[acyl-carrier protein]. (3R)-3-Hydroxyoctanoyl-[acyl-carrier protein] + NADP+ <=> 3-Oxooctanoyl-[acp] + NADPH + H+ (R04536, EC 1.1.1.100). Catalysed by 3-oxoacyl-[acyl-carrier protein] reductase: THEMA_05620, THEMA_08490.
11) (3R)-3-Hydroxyoctanoyl-[acyl-carrier protein] <=> trans-Oct-2-enoyl-[acp]. (3R)-3-Hydroxyoctanoyl-[acyl-carrier protein] <=> trans-Oct-2-enoyl-[acp] + H2O (R04537, EC 4.2.1.59). Catalysed by 3-hydroxyacyl-[acyl-carrier-protein] dehydratase: THEMA_00645.
12) trans-Oct-2-enoyl-[acp] <=> Octanoyl-[acp]. Octanoyl-[acp] + NAD+ <=> trans-Oct-2-enoyl-[acp] + NADH + H+ (R04958, EC 1.3.1.9). Catalysed by enoyl-[acyl-carrier protein] reductase II: THEMA_00650.
13) Octanoyl-[acp] + Malonyl-[acyl-carrier protein] => 3-Oxodecanoyl-[acp]. Octanoyl-[acp] + Malonyl-[acyl-carrier protein] <=> 3-Oxodecanoyl-[acp] + CO2 + Acyl-carrier protein (R04960, EC 2.3.1.179). Catalysed by 3-oxoacyl-[acyl-carrier-protein] synthase II: THEMA_00640.
14) 3-Oxodecanoyl-[acp] <=> (3R)-3-Hydroxydecanoyl-[acyl-carrier protein]. (3R)-3-Hydroxydecanoyl-[acyl-carrier protein] + NADP+ <=> 3-Oxodecanoyl-[acp] + NADPH (R04534, EC 1.1.1.100). Catalysed by 3-oxoacyl-[acyl-carrier protein] reductase: THEMA_05620, THEMA_08490.
15) (3R)-3-Hydroxydecanoyl-[acyl-carrier protein] <=> trans-Dec-2-enoyl-[acp]. (3R)-3-Hydroxydecanoyl-[acyl-carrier protein] <=> trans-Dec-2-enoyl-[acp] + H2O (R04535, EC 4.2.1.59). Catalysed by 3-hydroxyacyl-[acyl-carrier-protein] dehydratase: THEMA_00645.
16) trans-Dec-2-enoyl-[acp] <=> Decanoyl-[acp]. Decanoyl-[acp] + NAD+ <=> trans-Dec-2-enoyl-[acp] + NADH + H+ (R04961, EC 1.3.1.9). Catalysed by enoyl-[acyl-carrier protein] reductase II: THEMA_00650.
17) Decanoyl-[acp] + Malonyl-[acyl-carrier protein] => 3-Oxododecanoyl-[acp]. Decanoyl-[acp] + Malonyl-[acyl-carrier protein] <=> 3-Oxododecanoyl-[acp] + CO2 + Acyl-carrier protein (R04963, EC 2.3.1.179). Catalysed by 3-oxoacyl-[acyl-carrier-protein] synthase II: THEMA_00640.
18) 3-Oxododecanoyl-[acp] <=> (3R)-3-Hydroxydodecanoyl-[acyl-carrier protein]. (3R)-3-Hydroxydodecanoyl-[acyl-carrier protein] + NADP+ <=> 3-Oxododecanoyl-[acp] + NADPH + H+ (R04964, EC 1.1.1.100). Catalysed by 3-oxoacyl-[acyl-carrier protein] reductase: THEMA_05620, THEMA_08490.
19) (3R)-3-Hydroxydodecanoyl-[acyl-carrier protein] <=> trans-Dodec-2-enoyl-[acp]. (3R)-3-Hydroxydodecanoyl-[acyl-carrier protein] <=> trans-Dodec-2-enoyl-[acp] + H2O (R04965, EC 4.2.1.59). Catalysed by 3-hydroxyacyl-[acyl-carrier-protein] dehydratase: THEMA_00645.
20) trans-Dodec-2-enoyl-[acp] <=> Dodecanoyl-[acyl-carrier protein]. Dodecanoyl-[acyl-carrier protein] + NAD+ <=> trans-Dodec-2-enoyl-[acp] + NADH + H+ (R04724, EC 1.3.1.9). Catalysed by enoyl-[acyl-carrier protein] reductase II: THEMA_00650.
21) Dodecanoyl-[acyl-carrier protein] + Malonyl-[acyl-carrier protein] => 3-Oxotetradecanoyl-[acp]. Dodecanoyl-[acyl-carrier protein] + Malonyl-[acyl-carrier protein] <=> 3-Oxotetradecanoyl-[acp] + CO2 + Acyl-carrier protein (R04726, EC 2.3.1.179). Catalysed by 3-oxoacyl-[acyl-carrier-protein] synthase II: THEMA_00640.
22) 3-Oxotetradecanoyl-[acp] <=> (3R)-3-Hydroxytetradecanoyl-[acyl-carrier protein]. (3R)-3-Hydroxytetradecanoyl-[acyl-carrier protein] + NADP+ <=> 3-Oxotetradecanoyl-[acp] + NADPH + H+ (R04566, EC 1.1.1.100). Catalysed by 3-oxoacyl-[acyl-carrier protein] reductase: THEMA_05620, THEMA_08490.
23) (3R)-3-Hydroxytetradecanoyl-[acyl-carrier protein] <=> trans-Tetradec-2-enoyl-[acp]. (3R)-3-Hydroxytetradecanoyl-[acyl-carrier protein] <=> trans-Tetradec-2-enoyl-[acp] + H2O (R04568, EC 4.2.1.59). Catalysed by 3-hydroxyacyl-[acyl-carrier-protein] dehydratase: THEMA_00645.
24) trans-Tetradec-2-enoyl-[acp] <=> Tetradecanoyl-[acp]. Tetradecanoyl-[acp] + NAD+ <=> trans-Tetradec-2-enoyl-[acp] + NADH + H+ (R04966, EC 1.3.1.9). Catalysed by enoyl-[acyl-carrier protein] reductase II: THEMA_00650.
25) Tetradecanoyl-[acp] + Malonyl-[acyl-carrier protein] => 3-Oxohexadecanoyl-[acp]. Tetradecanoyl-[acp] + Malonyl-[acyl-carrier protein] <=> 3-Oxohexadecanoyl-[acp] + CO2 + Acyl-carrier protein (R04968, EC 2.3.1.179). Catalysed by 3-oxoacyl-[acyl-carrier-protein] synthase II: THEMA_00640.
26) 3-Oxohexadecanoyl-[acp] <=> (3R)-3-Hydroxypalmitoyl-[acyl-carrier protein]. (3R)-3-Hydroxypalmitoyl-[acyl-carrier protein] + NADP+ <=> 3-Oxohexadecanoyl-[acp] + NADPH + H+ (R04543, EC 1.1.1.100). Catalysed by 3-oxoacyl-[acyl-carrier protein] reductase: THEMA_05620, THEMA_08490.
27) (3R)-3-Hydroxypalmitoyl-[acyl-carrier protein] <=> trans-Hexadec-2-enoyl-[acp]. (3R)-3-Hydroxypalmitoyl-[acyl-carrier protein] <=> trans-Hexadec-2-enoyl-[acp] + H2O (R04544, EC 4.2.1.59). Catalysed by 3-hydroxyacyl-[acyl-carrier-protein] dehydratase: THEMA_00645.
28) trans-Hexadec-2-enoyl-[acp] <=> Hexadecanoyl-[acp]. Hexadecanoyl-[acp] + NAD+ <=> trans-Hexadec-2-enoyl-[acp] + NADH + H+ (R04969, EC 1.3.1.9). Catalysed by enoyl-[acyl-carrier protein] reductase II: THEMA_00650.

[Further reactions]
- Malonyl-CoA => Malonyl-[acyl-carrier protein]. Malonyl-CoA + Acyl-carrier protein <=> CoA + Malonyl-[acyl-carrier protein] (R01626, EC 2.3.1.39). Catalysed by [acyl-carrier-protein] S-malonyltransferase: THEMA_00660.
- Acyl-[acyl-carrier protein] + Malonyl-[acyl-carrier protein] => 3-Oxoacyl-[acyl-carrier protein]. Acyl-[acyl-carrier protein] + Malonyl-[acyl-carrier protein] <=> 3-Oxoacyl-[acyl-carrier protein] + CO2 + Acyl-carrier protein (R02768, EC 2.3.1.179). Catalysed by 3-oxoacyl-[acyl-carrier-protein] synthase II: THEMA_00640.
- 3-Oxoacyl-[acyl-carrier protein] <=> (3R)-3-Hydroxyacyl-[acyl-carrier protein]. (3R)-3-Hydroxyacyl-[acyl-carrier protein] + NADP+ <=> 3-Oxoacyl-[acyl-carrier protein] + NADPH + H+ (R02767, EC 1.1.1.100). Catalysed by 3-oxoacyl-[acyl-carrier protein] reductase: THEMA_05620, THEMA_08490.
- (3R)-3-Hydroxyacyl-[acyl-carrier protein] <=> trans-2,3-Dehydroacyl-[acyl-carrier protein]. (3R)-3-Hydroxyacyl-[acyl-carrier protein] <=> trans-2,3-Dehydroacyl-[acyl-carrier protein] + H2O (R10208, EC 4.2.1.59). Catalysed by 3-hydroxyacyl-[acyl-carrier-protein] dehydratase: THEMA_00645.
- trans-2,3-Dehydroacyl-[acyl-carrier protein] <=> Acyl-[acyl-carrier protein]. Acyl-[acyl-carrier protein] + NAD+ <=> trans-2,3-Dehydroacyl-[acyl-carrier protein] + NADH + H+ (R01403, EC 1.3.1.9). Catalysed by enoyl-[acyl-carrier protein] reductase II: THEMA_00650.
- Hexadecanoyl-[acp] + Malonyl-[acyl-carrier protein] => 3-Oxostearoyl-[acp]. Hexadecanoyl-[acp] + Malonyl-[acyl-carrier protein] <=> 3-Oxostearoyl-[acp] + Acyl-carrier protein + CO2 (R07762, EC 2.3.1.179). Catalysed by 3-oxoacyl-[acyl-carrier-protein] synthase II: THEMA_00640.
- 3-Oxostearoyl-[acp] <=> (3R)-3-Hydroxyoctadecanoyl-[acyl-carrier protein]. 3-Oxostearoyl-[acp] + NADPH + H+ <=> (3R)-3-Hydroxyoctadecanoyl-[acyl-carrier protein] + NADP+ (R07763, EC 1.1.1.100). Catalysed by 3-oxoacyl-[acyl-carrier protein] reductase: THEMA_05620, THEMA_08490.
- (3R)-3-Hydroxyoctadecanoyl-[acyl-carrier protein] <=> (2E)-Octadecenoyl-[acp]. (3R)-3-Hydroxyoctadecanoyl-[acyl-carrier protein] <=> (2E)-Octadecenoyl-[acp] + H2O (R07764, EC 2.3.1.-, 4.2.1.-). Catalysed by 3-hydroxyacyl-[acyl-carrier-protein] dehydratase: THEMA_00645.
- (2E)-Octadecenoyl-[acp] <=> Octadecanoyl-[acyl-carrier protein]. (2E)-Octadecenoyl-[acp] + NADH + H+ <=> Octadecanoyl-[acyl-carrier protein] + NAD+ (R07765, EC 1.3.1.9). Catalysed by enoyl-[acyl-carrier protein] reductase II: THEMA_00650.

[Other genes on the map]
- THEMA_01355: acyl carrier protein [K02078]
- THEMA_03925: acyl carrier protein [K02078]

[Modules complete in this genome]
- Fatty acid biosynthesis, elongation (M00083)
